Roseitalea-porphyridii (paromita98/RECONSTRUCTION-OF-GENOME-SCALE-METABOLIC-MODEL): S-adenosyl-L-methionine salvage I
Organism: Roseitalea porphyridii
4 reactions and 1 gene.

- Homocysteine + 5-Methyltetrahydropteroyltri-L-glutamate -> L-Methionine + Tetrahydropteroyltri-L-glutamate in the cytosol. 5-Methyltetrahydropteroyltri-L-glutamate:L-homocysteine S-methyltransferase (EC 2.1.1.14), no gene assigned. KEGG R04405; MetaNetX MNXR101555.
- H2O + ATP + L-Methionine -> PPi + Phosphate + H+ + S-Adenosyl-L-methionine in the cytosol. ATP:L-methionine S-adenosyltransferase (EC 2.5.1.6, 2.4.2.13), encoded by NZ_CP036532_1_662379_663638. KEGG R00177; MetaNetX MNXR101407.
- 5-Methyltetrahydropteroyltri-L-glutamate + Selenohomocysteine <-> Tetrahydropteroyltri-L-glutamate + Selenomethionine in the cytosol. 5-methyltetrahydropteroyltri-L-glutamate:L-selenohomocysteine Se-methyltransferase (EC 2.1.1.13), no gene assigned.
- H2O + ATP + Selenomethionine -> PPi + Phosphate + H+ + Se-Adenosylselenomethionine in the cytosol. ATP:L-selenomethione S-adenosyltransferase (EC 2.5.1.6, 2.4.2.13), encoded by NZ_CP036532_1_662379_663638. KEGG R04771; MetaNetX MNXR104321.